A KEGG organism pathway
Organism: Reichenbachiella carrageenanivorans (Prokaryotes > Bacteria > Bacteroidota > Reichenbachiella)
The steps and any description are KEGG's general ones. This genome's genes are matched to them by orthology.

## Reaction sequence 1
(1) Nitrate <=> Nitrite. Nitrite + Acceptor + H2O <=> Nitrate + Reduced acceptor (R00798, EC 1.7.99.-). Catalysed by assimilatory nitrate reductase catalytic subunit: N7E81_07025.
(2) Nitrite => Ammonia. Ammonia + 2 H2O + 6 Oxidized ferredoxin <=> Nitrite + 6 Reduced ferredoxin + 6 H+ (R00790, EC 1.7.7.1). Catalysed by ferredoxin-nitrite reductase: N7E81_04510. Alternatively: Ammonia + 3 NAD+ + 2 H2O <=> Nitrite + 3 NADH + 3 H+ (R00787, EC 1.7.1.15). Catalysed by nitrite reductase (NADH) large subunit: nirB (N7E81_07005); nitrite reductase (NADH) small subunit: nirD (N7E81_07010).

## Further reactions
  Nitrite => Ammonia. Ammonia + 2 H2O + 6 Ferricytochrome c <=> Nitrite + 6 Ferrocytochrome c + 6 H+ (R05712, EC 1.7.2.2). Catalysed by nitrite reductase (cytochrome c-552): N7E81_13245; cytochrome c nitrite reductase small subunit: nrfH (N7E81_13240).
  Ammonia => L-Glutamine. ATP + L-Glutamate + Ammonia <=> ADP + Orthophosphate + L-Glutamine (R00253, EC 6.3.1.2). Catalysed by glutamine synthetase: N7E81_06385, N7E81_15280.
  L-Glutamate <=> Ammonia. L-Glutamate + NAD+ + H2O <=> 2-Oxoglutarate + Ammonia + NADH + H+ (R00243, EC 1.4.1.3). Catalysed by glutamate dehydrogenase (NAD(P)+): N7E81_05965.
  L-Glutamate <=> Ammonia. L-Glutamate + NADP+ + H2O <=> 2-Oxoglutarate + Ammonia + NADPH + H+ (R00248, EC 1.4.1.13, 1.4.1.3, 1.4.1.4). Catalysed by glutamate dehydrogenase (NAD(P)+): N7E81_05965; glutamate dehydrogenase (NADP+): gdhA (N7E81_01185); glutamate synthase (NADPH) large chain: gltB (N7E81_04205); glutamate synthase (NADPH) small chain: N7E81_04210.
  L-Glutamine => L-Glutamate. 2 L-Glutamate + NADP+ <=> L-Glutamine + 2-Oxoglutarate + NADPH + H+ (R00114, EC 1.4.1.13). Catalysed by glutamate synthase (NADPH) large chain: gltB; glutamate synthase (NADPH) small chain: N7E81_04210.
  CO2 => HCO3-. HCO3- + H+ <=> CO2 + H2O (R10092, EC 4.2.1.1). Catalysed by carbonic anhydrase: N7E81_16255.

## Other genes on the map
  N7E81_17300: MFS transporter [K02575]
  N7E81_17440: MFS transporter [K02575]
  N7E81_17310: ABC transporter substrate-binding protein [K15576]
  N7E81_17315: ABC transporter permease [K15577]
  N7E81_17320: ABC transporter ATP-binding protein [K15579]
  N7E81_17325: ABC transporter ATP-binding protein [K15579]

This pathway is Nitrogen metabolism - Reichenbachiella carrageenanivorans.
KEGG pathway rcg00910
Class: Metabolism > Energy metabolism

The biological process of the nitrogen cycle is a complex interplay among different microorganisms catalyzing different reactions, where nitrogen is found in various oxidation states ranging from +5 in nitrate to -3 in ammonia. The core nitrogen cycle involves four reduction pathways and two oxidation pathways. Nitrogen fixation is the process of reducing atmospheric molecular nitrogen to ammonia, a biologically useful reduced form incorporated into amino acids and other vital compounds. The ability of fixing atmospheric nitrogen by the nitrogenase enzyme complex is present in restricted prokaryotes (diazotrophs). The other reduction pathways are assimilatory nitrate reduction and dissimilatory nitrate reduction both for conversion to ammonia, and denitrification. Denitrification is a respiration in which nitrate or nitrite is reduced as a terminal electron acceptor under low oxygen or anoxic conditions, producing gaseous nitrogen compounds (N2, NO and N2O) to the atmosphere. The two oxidation pathways are nitrification and anaerobic ammonium oxidation (anammox). Nitrification is the oxidation of ammonia (NH3) with oxygen into nitrite followed by the oxidation of nitrite into nitrate. The first step is performed by ammonia-oxidizing microorganisms (e.g., Nitrosomonas and Nitrosococcus) and the second step by nitrite-oxidizing microorganisms (e.g., Nitrobacter). Anammox is a biochemical process of oxidizing ammonium (NH4+) into dinitrogen gas (N2) using nitrite as an electron acceptor. It occurs in the anammoxosome, a membrane bound compartment inside the cytoplasm, of anammox bacteria (e.g., Planctomycetes).

## Modules complete in this genome
  Assimilatory nitrate reduction, nitrate => ammonia (M00531)
